Type VI secretion system in Acidibrevibacterium fodinaquatile G45-3

Genome GCF_003352165.1 (Alphaproteobacteria); 11 of 25 orthologous groups present.

- TssA, Type VI secretion system cap component TssA/VasJ/EvfE, contains ImpA_N domain (COG3515): DEF76_RS15990 (WP_275895690.1, 386 aa)
- TssB, Type VI secretion system sheath component TssB/VipA/Hcp2 (COG3516): DEF76_RS15995 (WP_114913941.1, 186 aa)
- TssC, Type VI secretion system sheath component TssC/VipB (COG3517): DEF76_RS16000 (WP_114913147.1, 492 aa)
- TssD, Type VI secretion system tube protein TssD/Hcp (COG3157): DEF76_RS16005 (WP_114913148.1, 166 aa)
- TssE, Type VI secretion system baseplate component TssE (COG3518): DEF76_RS16010 (WP_114913149.1, 148 aa)
- TssF, Type VI secretion system baseplate component TssF/VasA (COG3519): DEF76_RS16015 (WP_162800705.1, 617 aa)
- TssG, Type VI secretion system baseplate component TssG (COG3520): DEF76_RS16020 (WP_114913151.1, 357 aa)
- TssI, Type VI secretion system spike component VgrG/TssI (COG3501): DEF76_RS01955 (WP_114910887.1, 183 aa), DEF76_RS16030 (WP_114913153.1, 632 aa)
- TssK, Type VI secretion system baseplate component TssK/ImpJ/VasE (COG3522): DEF76_RS15975 (WP_162800703.1, 454 aa)
- TssL, Type VI secretion system membrane component TssL/VasF/DotU (COG3455): DEF76_RS15980 (WP_114913144.1, 268 aa)
- TssM, Type VI secretion system membrane component TssM/ImcF/VasK (COG3523): DEF76_RS15985 (WP_114913145.1, 1341 aa)
Not found in this genome: TssJ (COG3521), TssN (COG6047), TssO (COG6048), Fha1 (COG3456), PAAR (COG4104), TagF (COG3913), TagJ (COG4455), TagO (COG6040), Tai4 (COG6045), Tsi6 (COG6042), Tsi6 (COG6043), TsiV (COG6046), Tae4 (COG6044), VasL (COG6041)
